# Tyrosine metabolism - Geomonas diazotrophica
KEGG pathway gnt00350
Organism: Geomonas diazotrophica (Prokaryotes > Bacteria > Thermodesulfobacteriota > Geomonas)
The steps and any description are KEGG's general ones. This genome's genes are matched to them by orthology.
Class: Metabolism > Amino acid metabolism

[Reactions]
L-Tyrosine <=> 3-(4-Hydroxyphenyl)pyruvate. L-Tyrosine + 2-Oxoglutarate <=> 3-(4-Hydroxyphenyl)pyruvate + L-Glutamate (R00734, EC 2.6.1.1, 2.6.1.9). Catalysed by histidinol-phosphate aminotransferase: hisC (KP003_21030); aspartate aminotransferase: KP003_03900.
Succinate semialdehyde => Succinate. Succinate semialdehyde + NAD+ + H2O <=> Succinate + NADH + H+ (R00713, EC 1.2.1.16). Catalysed by succinate-semialdehyde dehydrogenase / glutarate-semialdehyde dehydrogenase: gabD (KP003_13115).
Succinate semialdehyde => Succinate. Succinate semialdehyde + NADP+ + H2O <=> Succinate + NADPH + H+ (R00714, EC 1.2.1.16, 1.2.1.79). Catalysed by succinate-semialdehyde dehydrogenase / glutarate-semialdehyde dehydrogenase: gabD.
3,4-Dihydroxyphenylethyleneglycol <=> 3,4-Dihydroxymandelaldehyde. 3,4-Dihydroxyphenylethyleneglycol + NAD+ <=> 3,4-Dihydroxymandelaldehyde + NADH + H+ (R04880, EC 1.1.1.1). Catalysed by alcohol dehydrogenase: KP003_12840.
